Glycerophospholipid metabolism in Halorubrum saccharovorum DSM 1137

Class: Membrane lipid metabolism. Proteins placed by automatic annotation (unreviewed entries).

Member: geranylgeranylglycerol-phosphate geranylgeranyltransferase (EC 2.5.1.42). Genes: ubiA (C471_03943, M0E488)
  sn-3-O-(geranylgeranyl)glycerol 1-phosphate + (2E,6E,10E)-geranylgeranyl diphosphate = 2,3-bis-O-(geranylgeranyl)-sn-glycerol 1-phosphate + diphosphate [RHEA:18109]
Member: sn-glycerol-1-phosphate dehydrogenase (EC 1.1.1.261). Genes: egsA (C471_13151, M0DPD1)
  sn-glycerol 1-phosphate + NAD(+) = dihydroxyacetone phosphate + NADH + H(+) [RHEA:21412]
  sn-glycerol 1-phosphate + NADP(+) = dihydroxyacetone phosphate + NADPH + H(+) [RHEA:21416]
Member: CDP-2,3-bis-(O-geranylgeranyl)-sn-glycerol synthase (EC 2.7.7.67). Genes: carS (C471_11456, M0DQG3)
  2,3-bis-O-(geranylgeranyl)-sn-glycerol 1-phosphate + CTP + H(+) = CDP-2,3-bis-O-(geranylgeranyl)-sn-glycerol + diphosphate [RHEA:25690]
